ZNF345: predicted functional interactions
Reactome functional interaction network. Organism: Homo sapiens.

ZNF345 has a predicted functional interaction (classifier score) with SCRT1 (0.89), ZBTB25 (0.89), ZBTB37 (0.89), ZFP14 (0.91), ZNF12 (0.90), ZNF141 (0.91), ZNF169 (0.89), ZNF182 (0.88), ZNF189 (0.89), ZNF224 (0.90), ZNF226 (0.89), ZNF227 (0.89), ZNF250 (0.96), ZNF260 (0.91), ZNF33B (0.91), ZNF354B (0.88), ZNF383 (0.90), ZNF420 (0.90), ZNF493 (0.89), ZNF506 (0.90), ZNF527 (0.92), ZNF529 (0.93), ZNF546 (0.90), ZNF566 (0.90), ZNF567 (0.90), ZNF568 (0.88), ZNF570 (0.88), ZNF571 (0.91), ZNF577 (0.90), ZNF585A (0.89), ZNF606 (0.88), ZNF619 (0.89), ZNF780B (0.88), ZNF789 (0.91), ZNF790 (0.89), ZNF791 (0.91), ZNF793 (0.89), ZNF850 (0.90), ZNF875 (0.89), ZNF891 (0.89).